Polyketide sugar unit biosynthesis - Chryseobacterium oranimense
KEGG pathway cora00523
Organism: Chryseobacterium oranimense (Prokaryotes > Bacteria > Bacteroidota > Chryseobacterium)
Derived from the reference map by orthology, which does not show that the pathway is active here.
Class: Metabolism > Metabolism of terpenoids and polyketides

dTDP-L-Rha biosynthesis, Glc-1P => dTDP-L-Rha (module M00793, complete in this genome):
Step 1: D-Glucose 1-phosphate => dTDP-glucose. dTTP + D-Glucose 1-phosphate <=> Diphosphate + dTDP-glucose (R02328, EC 2.7.7.24). Catalysed by glucose-1-phosphate thymidylyltransferase: N0B40_12960, rfbA (N0B40_13940).
Step 2: dTDP-glucose => dTDP-4-oxo-6-deoxy-D-glucose. dTDP-glucose <=> dTDP-4-oxo-6-deoxy-D-glucose + H2O (R06513, EC 4.2.1.46). Catalysed by dTDP-glucose 4,6-dehydratase: rfbB (N0B40_13935).
Step 3: dTDP-4-oxo-6-deoxy-D-glucose <=> dTDP-4-dehydro-beta-L-rhamnose (R06514, EC 5.1.3.13). Catalysed by dTDP-4-dehydrorhamnose 3,5-epimerase: rfbC (N0B40_00680).
Step 4: dTDP-4-dehydro-beta-L-rhamnose => dTDP-L-rhamnose. dTDP-L-rhamnose + NADP+ <=> dTDP-4-dehydro-beta-L-rhamnose + NADPH + H+ (R02777, EC 1.1.1.133). Catalysed by dTDP-4-dehydrorhamnose reductase: rfbD (N0B40_17665).

Modules complete in this genome:
  dTDP-L-Rha biosynthesis, Glc-1P => dTDP-L-Rha (M00793)
